Ribosome 30S subunit in Varunaivibrio sulfuroxidans TC8

Genome GCF_029318635.1 (Alphaproteobacteria); 21 of 21 orthologous groups present.

- RpsA, Ribosomal protein S1 (COG0539): P3M64_RS07450 (WP_132939343.1, 583 aa)
- RpsB, Ribosomal protein S2 (COG0052): P3M64_RS03235 (WP_132938116.1, 279 aa)
- RpsC, Ribosomal protein S3 (COG0092): P3M64_RS12735 (WP_132939142.1, 226 aa)
- RpsD, Ribosomal protein S4 or related protein (COG0522): P3M64_RS07250 (WP_132939383.1, 205 aa)
- RpsE, Ribosomal protein S5 (COG0098): P3M64_RS12790 (WP_132939153.1, 194 aa)
- RpsF, Ribosomal protein S6 (COG0360): P3M64_RS00550 (WP_132940110.1, 150 aa)
- RpsG, Ribosomal protein S7 (COG0049): P3M64_RS12685 (WP_132940154.1, 156 aa)
- RpsH, Ribosomal protein S8 (COG0096): P3M64_RS12775 (WP_132939150.1, 132 aa)
- RpsI, Ribosomal protein S9 (COG0103): P3M64_RS02030 (WP_132938326.1, 176 aa)
- RpsJ, Ribosomal protein S10 (COG0051): P3M64_RS12700 (WP_132939135.1, 102 aa)
- RpsK, Ribosomal protein S11 (COG0100): P3M64_RS12820 (WP_132939159.1, 130 aa)
- RpsL, Ribosomal protein S12 (COG0048): P3M64_RS12680 (WP_132940153.1, 123 aa)
- RpsM, Ribosomal protein S13 (COG0099): P3M64_RS12815 (WP_132939158.1, 122 aa)
- RpsN, Ribosomal protein S14 (COG0199): P3M64_RS12770 (WP_132939149.1, 101 aa)
- RpsO, Ribosomal protein S15P/S13E (COG0184): P3M64_RS08285 (WP_132937776.1, 89 aa)
- RpsP, Ribosomal protein S16 (COG0228): P3M64_RS11410 (WP_132938586.1, 137 aa)
- RpsQ, Ribosomal protein S17 (COG0186): P3M64_RS12750 (WP_132939145.1, 78 aa)
- RpsR, Ribosomal protein S18 (COG0238): P3M64_RS00545 (WP_132940111.1, 75 aa)
- RpsS, Ribosomal protein S19 (COG0185): P3M64_RS12725 (WP_132939140.1, 92 aa)
- RpsT, Ribosomal protein S20 (COG0268): P3M64_RS07980 (WP_132937833.1, 88 aa)
- RpsU, Ribosomal protein S21 (COG0828): P3M64_RS05760 (WP_132938800.1, 67 aa)
